Terpenoid backbone biosynthesis - Enterobacter chengduensis
KEGG pathway echg00900
Organism: Enterobacter chengduensis (Prokaryotes > Bacteria > Enterobacteria > Enterobacter)
Derived from the reference map by orthology, which does not show that the pathway is active here.
Class: Metabolism > Metabolism of terpenoids and polyketides

Terpenoids, also known as isoprenoids, are a large class of natural products consisting of isoprene (C5) units. There are two biosynthetic pathways, the mevalonate pathway and the non-mevalonate pathway or the MEP/DOXP pathway, for the terpenoid building blocks: isopentenyl diphosphate (IPP) and dimethylallyl diphosphate (DMAPP). The action of prenyltransferases then generates higher-order building blocks: geranyl diphosphate (GPP), farsenyl diphosphate (FPP), and geranylgeranyl diphosphate (GGPP), which are the precursors of monoterpenoids (C10), sesquiterpenoids (C15), and diterpenoids (C20), respectively. Condensation of these building blocks gives rise to the precursors of sterols (C30) and carotenoids (C40). The MEP/DOXP pathway is absent in higher animals and fungi, but in green plants the MEP/DOXP and mevalonate pathways co-exist in separate cellular compartments. The MEP/DOXP pathway, operating in the plastids, is responsible for the formation of essential oil monoterpenes and linalyl acetate, some sesquiterpenes, diterpenes, and carotenoids and phytol. The mevalonate pathway, operating in the cytosol, gives rise to triterpenes, sterols, and most sesquiterpenes.

C5 isoprenoid biosynthesis, non-mevalonate pathway (module M00096, complete in this genome):
Step 1: D-Glyceraldehyde 3-phosphate + Pyruvate <=> 1-Deoxy-D-xylulose 5-phosphate. Pyruvate + D-Glyceraldehyde 3-phosphate <=> 1-Deoxy-D-xylulose 5-phosphate + CO2 (R05636, EC 2.2.1.7). Catalysed by 1-deoxy-D-xylulose-5-phosphate synthase: FY206_06185.
Step 2: 1-Deoxy-D-xylulose 5-phosphate => 2-C-Methyl-D-erythritol 4-phosphate. 2-C-Methyl-D-erythritol 4-phosphate + NADP+ <=> 1-Deoxy-D-xylulose 5-phosphate + NADPH + H+ (R05688, EC 1.1.1.267). Catalysed by 1-deoxy-D-xylulose-5-phosphate reductoisomerase: ispC (FY206_04760).
Step 3: 2-C-Methyl-D-erythritol 4-phosphate => 4-(Cytidine 5'-diphospho)-2-C-methyl-D-erythritol. 2-C-Methyl-D-erythritol 4-phosphate + CTP <=> 4-(Cytidine 5'-diphospho)-2-C-methyl-D-erythritol + Diphosphate (R05633, EC 2.7.7.60). Catalysed by 2-C-methyl-D-erythritol 4-phosphate cytidylyltransferase: ispD (FY206_19525).
Step 4: 4-(Cytidine 5'-diphospho)-2-C-methyl-D-erythritol => 2-Phospho-4-(cytidine 5'-diphospho)-2-C-methyl-D-erythritol. 4-(Cytidine 5'-diphospho)-2-C-methyl-D-erythritol + ATP <=> 2-Phospho-4-(cytidine 5'-diphospho)-2-C-methyl-D-erythritol + ADP (R05634, EC 2.7.1.148). Catalysed by 4-diphosphocytidyl-2-C-methyl-D-erythritol kinase: ispE (FY206_14105).
Step 5: 2-Phospho-4-(cytidine 5'-diphospho)-2-C-methyl-D-erythritol => 2-C-Methyl-D-erythritol 2,4-cyclodiphosphate. 2-Phospho-4-(cytidine 5'-diphospho)-2-C-methyl-D-erythritol <=> 2-C-Methyl-D-erythritol 2,4-cyclodiphosphate + CMP (R05637, EC 4.6.1.12). Catalysed by 2-C-methyl-D-erythritol 2,4-cyclodiphosphate synthase: ispF (FY206_19520).
Step 6: 2-C-Methyl-D-erythritol 2,4-cyclodiphosphate => 1-Hydroxy-2-methyl-2-butenyl 4-diphosphate. 2-C-Methyl-D-erythritol 2,4-cyclodiphosphate + 2 Reduced ferredoxin <=> 1-Hydroxy-2-methyl-2-butenyl 4-diphosphate + H2O + 2 Oxidized ferredoxin (R08689, EC 1.17.7.1). Catalysed by (E)-4-hydroxy-3-methylbut-2-enyl-diphosphate synthase: ispG (FY206_18215). Alternatively: 1-Hydroxy-2-methyl-2-butenyl 4-diphosphate + H2O + Oxidized flavodoxin <=> 2-C-Methyl-D-erythritol 2,4-cyclodiphosphate + Reduced flavodoxin (R10859, EC 1.17.7.3). Catalysed by (E)-4-hydroxy-3-methylbut-2-enyl-diphosphate synthase: ispG.
Step 7: 1-Hydroxy-2-methyl-2-butenyl 4-diphosphate => Isopentenyl diphosphate. 1-Hydroxy-2-methyl-2-butenyl 4-diphosphate + 2 Reduced ferredoxin + 2 H+ <=> Isopentenyl diphosphate + 2 Oxidized ferredoxin + H2O (R05884, EC 1.17.7.4). Catalysed by 4-hydroxy-3-methylbut-2-en-1-yl diphosphate reductase: ispH (FY206_04035).
Step 8: Isopentenyl diphosphate <=> Dimethylallyl diphosphate (R01123, EC 5.3.3.2). Catalysed by isopentenyl-diphosphate Delta-isomerase: FY206_20225.

C10-C20 isoprenoid biosynthesis, bacteria (module M00364, complete in this genome):
Step 1: Dimethylallyl diphosphate + Isopentenyl diphosphate => Geranyl diphosphate. Dimethylallyl diphosphate + Isopentenyl diphosphate <=> Diphosphate + Geranyl diphosphate (R01658, EC 2.5.1.1). Catalysed by farnesyl diphosphate synthase: ispA (FY206_06190).
Step 2: Geranyl diphosphate + Isopentenyl diphosphate => trans,trans-Farnesyl diphosphate. Geranyl diphosphate + Isopentenyl diphosphate <=> Diphosphate + trans,trans-Farnesyl diphosphate (R02003, EC 2.5.1.10). Catalysed by farnesyl diphosphate synthase: ispA.
Step 3: trans,trans-Farnesyl diphosphate + Isopentenyl diphosphate => Geranylgeranyl diphosphate. Reaction R02061. No gene is listed for this step.

Further reactions:
Acetyl-CoA <=> Acetoacetyl-CoA. 2 Acetyl-CoA <=> CoA + Acetoacetyl-CoA (R00238, EC 2.3.1.9). Catalysed by acetyl-CoA C-acetyltransferase: FY206_19910.
trans-Anhydromevalonate 5-phosphate => Isopentenyl phosphate. trans-Anhydromevalonate 5-phosphate <=> Isopentenyl phosphate + CO2 (R12895, EC 4.1.1.126). Catalysed by flavin prenyltransferase: FY206_17300, FY206_19470.
1-Hydroxy-2-methyl-2-butenyl 4-diphosphate => Dimethylallyl diphosphate. Dimethylallyl diphosphate + 2 Oxidized ferredoxin + H2O <=> 1-Hydroxy-2-methyl-2-butenyl 4-diphosphate + 2 Reduced ferredoxin + 2 H+ (R08210, EC 1.17.7.4). Catalysed by 4-hydroxy-3-methylbut-2-en-1-yl diphosphate reductase: ispH.
trans,trans-Farnesyl diphosphate => di-trans,poly-cis-Undecaprenyl diphosphate. trans,trans-Farnesyl diphosphate + 8 Isopentenyl diphosphate <=> di-trans,poly-cis-Undecaprenyl diphosphate + 8 Diphosphate (R06447, EC 2.5.1.31). Catalysed by undecaprenyl diphosphate synthase: ispU (FY206_04765).
trans,trans-Farnesyl diphosphate => all-trans-Octaprenyl diphosphate. trans,trans-Farnesyl diphosphate + 5 Isopentenyl diphosphate <=> all-trans-Octaprenyl diphosphate + 5 Diphosphate (R09248, EC 2.5.1.90). Catalysed by octaprenyl-diphosphate synthase: ispB (FY206_21810).

Compounds on the reference map, across all species:
Pyruvate; Acetyl-CoA; D-Glyceraldehyde 3-phosphate; Isopentenyl diphosphate; Dimethylallyl diphosphate; Acetoacetyl-CoA; Geranyl diphosphate; Geranylgeranyl diphosphate; (S)-3-Hydroxy-3-methylglutaryl-CoA; (R)-Mevalonate; trans,trans-Farnesyl diphosphate; (R)-5-Phosphomevalonate; (2E,6E)-Farnesol; (R)-5-Diphosphomevalonate; all-trans-Hexaprenyl diphosphate; cis-1,4-Polyisoprene; 2-trans,6-trans-Farnesal; all-trans-Nonaprenyl diphosphate; all-trans-Octaprenyl diphosphate; all-trans-Heptaprenyl diphosphate; Protein C-terminal S-farnesyl-L-cysteine; di-trans,poly-cis-Undecaprenyl diphosphate; Protein C-terminal S-farnesyl-L-cysteine methyl ester; Phytyl diphosphate; ditrans,polycis-Polyprenyl diphosphate; Polyprenol; 2-C-Methyl-D-erythritol 4-phosphate; 4-(Cytidine 5'-diphospho)-2-C-methyl-D-erythritol; 2-Phospho-4-(cytidine 5'-diphospho)-2-C-methyl-D-erythritol; 1-Deoxy-D-xylulose 5-phosphate; 2-C-Methyl-D-erythritol 2,4-cyclodiphosphate; 1-Hydroxy-2-methyl-2-butenyl 4-diphosphate; Isoprene; 2-cis,6-trans-Farnesyl diphosphate; all-trans-Decaprenyl diphosphate; trans,octacis-Decaprenyl diphosphate; Farnesylcysteine; 2-cis,6-cis-Farnesyl diphosphate; tritrans,heptacis-Undecaprenyl diphosphate; trans,polycis-Polyprenyl diphosphate; S-Farnesyl protein; trans,trans-Farnesyl phosphate; Isopentenyl phosphate; (R)-Mevalonate 3-phosphate; (R)-Mevalonate 3,5-bisphosphate; trans-Anhydromevalonate 5-phosphate

Modules complete in this genome:
C10-C20 isoprenoid biosynthesis, bacteria (M00364)
C5 isoprenoid biosynthesis, non-mevalonate pathway (M00096)

Related pathways:
Glycolysis / Gluconeogenesis; Ubiquinone and other terpenoid-quinone biosynthesis; Cysteine and methionine metabolism
